Biotin biosynthesis in Parachlamydia acanthamoebae UV-7

Class: Cofactor biosynthesis. Proteins placed by automatic annotation (unreviewed entries).

Sub-pathway: 7,8-diaminononanoate from 8-amino-7-oxononanoate (SAM route)
Step 1 of 1: adenosylmethionine--8-amino-7-oxononanoate transaminase (EC 2.6.1.62). Genes: bioA (PUV_13560, F8KZG6)
  (8S)-8-amino-7-oxononanoate + S-adenosyl-L-methionine = S-adenosyl-4-methylsulfanyl-2-oxobutanoate + (7R,8S)-7,8-diammoniononanoate [RHEA:16861]

Sub-pathway: biotin from 7,8-diaminononanoate
Step 1 of 2: dethiobiotin synthase (EC 6.3.3.3). Genes: bioD (PUV_13550, F8KZG5)
  (7R,8S)-7,8-diammoniononanoate + CO2 + ATP = (4R,5S)-dethiobiotin + ADP + phosphate + 3 H(+) [RHEA:15805]
Step 2 of 2: biotin synthase (EC 2.8.1.6). Genes: biO2 (PUV_15830, F8L018)
  (4R,5S)-dethiobiotin + (sulfur carrier)-SH + 2 reduced [2Fe-2S]-[ferredoxin] + 2 S-adenosyl-L-methionine = (sulfur carrier)-H + biotin + 2 5'-deoxyadenosine + 2 L-methionine + 2 oxidized [2Fe-2S]-[ferredoxin] [RHEA:22060]
